Triacylglycerol biosynthesis in Exilibacterium tricleocarpae

Class: Glycerolipid metabolism. Proteins placed by automatic annotation (unreviewed entries).

Member: diacylglycerol O-acyltransferase (EC 2.3.1.20). Genes: FKG94_03965 (A0A545U5E8)
  an acyl-CoA + a 1,2-diacyl-sn-glycerol = a triacyl-sn-glycerol + CoA [RHEA:10868]
